Organism: Corallococcus interemptor. Proteins placed by automatic annotation (unreviewed entries).

Other members. Genes: mvk (D7X96_15745, A0A3A8QKV7), D7X96_15735 (A0A3A8QN77)

Pathway: isopentenyl diphosphate biosynthesis via mevalonate pathway (isoprenoid biosynthesis) in Corallococcus interemptor.
